# GSMUA_Achr2G13410_001 targets

Organism: Musa acuminata
Source: PlantRegMap
Method: promoter scan with the factor's binding motif, no further support

Genes with the motif in their promoter (451):
GSMUA_Achr10G17420_001, GSMUA_AchrUn_randomG07690_001, GSMUA_AchrUn_randomG27090_001, GSMUA_Achr9G16450_001, GSMUA_AchrUn_randomG28870_001, GSMUA_Achr7G26270_001, GSMUA_Achr8G30170_001, GSMUA_Achr9G27230_001, GSMUA_Achr4G23250_001, GSMUA_Achr11G00430_001, GSMUA_Achr8G16550_001, GSMUA_Achr6G31350_001, GSMUA_Achr7G16230_001, GSMUA_Achr10G28700_001, GSMUA_Achr2G09950_001, GSMUA_Achr4G18550_001, GSMUA_Achr6G15250_001, GSMUA_Achr2G10700_001, GSMUA_AchrUn_randomG04950_001, GSMUA_Achr11G24920_001, GSMUA_Achr4G01052_001, GSMUA_Achr4G04700_001, GSMUA_Achr2G03670_001, GSMUA_Achr9G23950_001, GSMUA_Achr11G03830_001,
GSMUA_Achr9G05950_001, GSMUA_Achr8G18300_001, GSMUA_Achr9G16540_001, GSMUA_Achr10G10690_001, GSMUA_Achr11G21180_001, GSMUA_Achr11G13730_001, GSMUA_Achr3G03190_001, GSMUA_Achr3G15170_001, GSMUA_Achr5G03120_001, GSMUA_Achr11G07760_001, GSMUA_Achr6G06710_001, GSMUA_AchrUn_randomG18590_001, GSMUA_Achr11G06580_001, GSMUA_Achr4G00430_001, GSMUA_Achr5G01200_001, GSMUA_Achr3G28910_001, GSMUA_Achr4G26820_001, GSMUA_AchrUn_randomG14840_001, GSMUA_Achr10G20510_001, GSMUA_Achr8G12010_001, GSMUA_Achr8G24410_001, GSMUA_Achr6G07610_001, GSMUA_Achr6G33260_001, GSMUA_AchrUn_randomG17140_001, GSMUA_Achr1G10380_001,
GSMUA_Achr1G27510_001, GSMUA_Achr10G28340_001, GSMUA_AchrUn_randomG24820_001, GSMUA_Achr1G16170_001, GSMUA_Achr6G15300_001, GSMUA_Achr9G05460_001, GSMUA_Achr9G08160_001, GSMUA_AchrUn_randomG24010_001, GSMUA_Achr2G06070_001, GSMUA_Achr7G15340_001, GSMUA_AchrUn_randomG25160_001, GSMUA_Achr1G20460_001, GSMUA_Achr4G29190_001, GSMUA_Achr5G00650_001, GSMUA_Achr6G07080_001, GSMUA_Achr9G09340_001, GSMUA_Achr10G02210_001, GSMUA_Achr5G29540_001, GSMUA_Achr11G06010_001, GSMUA_Achr3G00120_001, GSMUA_Achr1G19150_001, GSMUA_Achr8G32722_001, GSMUA_Achr6G17360_001, GSMUA_Achr3G08230_001, GSMUA_Achr9G21840_001,
GSMUA_Achr3G18160_001, GSMUA_Achr10G23270_001, GSMUA_Achr4G21170_001, GSMUA_Achr3G28540_001, GSMUA_Achr10G01900_001, GSMUA_Achr1G03670_001, GSMUA_Achr5G23370_001, GSMUA_Achr7G08880_001, GSMUA_AchrUn_randomG10800_001, GSMUA_AchrUn_randomG14770_001, GSMUA_AchrUn_randomG22770_001, GSMUA_Achr6G01720_001, GSMUA_Achr4G12250_001, GSMUA_AchrUn_randomG28400_001, GSMUA_Achr6G14750_001, GSMUA_Achr3G27160_001, GSMUA_Achr7G02740_001, GSMUA_Achr10G28330_001, GSMUA_Achr1G17220_001, GSMUA_Achr9G06210_001, GSMUA_Achr8G09640_001, GSMUA_Achr1G26010_001, GSMUA_Achr1G08230_001, GSMUA_Achr2G20020_001, GSMUA_Achr3G16640_001,
GSMUA_Achr2G01040_001, GSMUA_AchrUn_randomG17190_001, GSMUA_Achr6G02762_001, GSMUA_Achr9G30110_001, GSMUA_Achr8G30490_001, GSMUA_Achr11G07420_001, GSMUA_Achr6G22670_001, GSMUA_AchrUn_randomG01460_001, GSMUA_AchrUn_randomG18240_001, GSMUA_Achr3G31360_001, GSMUA_Achr6G16980_001, GSMUA_AchrUn_randomG14680_001, GSMUA_Achr4G25810_001, GSMUA_Achr2G20710_001, GSMUA_Achr10G20700_001, GSMUA_Achr3G02210_001, GSMUA_Achr5G13050_001, GSMUA_Achr11G24440_001, GSMUA_Achr5G00750_001, GSMUA_Achr9G18570_001, GSMUA_Achr5G27010_001, GSMUA_Achr8G31340_001, GSMUA_Achr4G33060_001, GSMUA_Achr1G25190_001, GSMUA_Achr2G03632_001,
GSMUA_Achr10G02640_001, GSMUA_Achr10G26180_001, GSMUA_Achr5G28710_001, GSMUA_Achr4G00110_001, GSMUA_Achr1G02785_001, GSMUA_Achr6G24900_001, GSMUA_Achr2G11470_001, GSMUA_Achr6G07220_001, GSMUA_Achr4G33600_001, GSMUA_Achr5G05290_001, GSMUA_Achr8G04220_001, GSMUA_Achr9G20770_001, GSMUA_Achr2G22100_001, GSMUA_Achr3G23210_001, GSMUA_Achr7G24560_001, GSMUA_Achr6G05550_001, GSMUA_Achr4G26630_001, GSMUA_Achr6G12120_001, GSMUA_Achr11G21330_001, GSMUA_Achr11G05010_001, GSMUA_AchrUn_randomG06660_001, GSMUA_Achr9G13400_001, GSMUA_Achr4G14510_001, GSMUA_Achr9G19310_001, GSMUA_AchrUn_randomG05380_001,
GSMUA_Achr10G11300_001, GSMUA_Achr3G02380_001, GSMUA_Achr1G19700_001, GSMUA_Achr9G26950_001, GSMUA_Achr4G24890_001, GSMUA_Achr5G11440_001, GSMUA_Achr11G22450_001, GSMUA_Achr10G14540_001, GSMUA_Achr5G05680_001, GSMUA_Achr4G17620_001, GSMUA_Achr8G05580_001, GSMUA_Achr1G02783_001, GSMUA_Achr8G34360_001, GSMUA_Achr9G04890_001, GSMUA_Achr4G29472_001, GSMUA_Achr6G12492_001, GSMUA_Achr5G25970_001, GSMUA_Achr7G07560_001, GSMUA_AchrUn_randomG00800_001, GSMUA_Achr3G11830_001, GSMUA_Achr2G13230_001, GSMUA_Achr6G36580_001, GSMUA_Achr7G11130_001, GSMUA_Achr8G33850_001, GSMUA_Achr10G05930_001,
GSMUA_Achr5G22000_001, GSMUA_Achr8G10650_001, GSMUA_Achr6G33430_001, GSMUA_Achr8G25550_001, GSMUA_Achr6G24730_001, GSMUA_Achr6G17370_001, GSMUA_Achr4G30340_001, GSMUA_Achr4G24250_001, GSMUA_Achr1G05510_001, GSMUA_Achr3G09000_001, GSMUA_Achr2G04260_001, GSMUA_AchrUn_randomG26130_001, GSMUA_Achr4G04250_001, GSMUA_Achr6G00820_001, GSMUA_Achr9G14200_001, GSMUA_Achr4G22390_001, GSMUA_Achr3G28030_001, GSMUA_Achr7G11500_001, GSMUA_Achr10G14060_001, GSMUA_Achr6G36570_001, GSMUA_Achr1G20500_001, GSMUA_Achr10G25660_001, GSMUA_AchrUn_randomG08790_001, GSMUA_Achr6G10290_001, GSMUA_Achr8G10470_001,
GSMUA_Achr5G28550_001, GSMUA_Achr6G08920_001, GSMUA_Achr5G05070_001, GSMUA_Achr1G25620_001, GSMUA_Achr10G30490_001, GSMUA_Achr11G24900_001, GSMUA_Achr10G11360_001, GSMUA_Achr4G20910_001, GSMUA_Achr10G07860_001, GSMUA_Achr2G00130_001, GSMUA_Achr8G29940_001, GSMUA_AchrUn_randomG18570_001, GSMUA_Achr2G11630_001, GSMUA_Achr5G19890_001, GSMUA_Achr3G31350_001, GSMUA_Achr1G06460_001, GSMUA_AchrUn_randomG27080_001, GSMUA_Achr3G06710_001, GSMUA_Achr1G10060_001, GSMUA_Achr4G19880_001, GSMUA_Achr11G12710_001, GSMUA_Achr7G08870_001, GSMUA_Achr5G25480_001, GSMUA_Achr2G04640_001, GSMUA_Achr3G25230_001,
GSMUA_Achr8G08790_001, GSMUA_Achr8G33260_001, GSMUA_Achr4G04510_001, GSMUA_Achr7G26780_001, GSMUA_Achr1G02782_001, GSMUA_AchrUn_randomG21700_001, GSMUA_Achr6G22620_001, GSMUA_Achr4G01060_001, GSMUA_AchrUn_randomG07170_001, GSMUA_Achr9G21202_001, GSMUA_Achr1G18140_001, GSMUA_Achr7G07530_001, GSMUA_Achr2G11352_001, GSMUA_Achr3G30220_001, GSMUA_Achr8G03860_001, GSMUA_Achr4G16220_001, GSMUA_Achr2G22660_001, GSMUA_AchrUn_randomG09870_001, GSMUA_Achr5G29160_001, GSMUA_Achr5G05260_001, GSMUA_AchrUn_randomG27750_001, GSMUA_Achr7G18030_001, GSMUA_Achr3G00380_001, GSMUA_Achr10G15150_001, GSMUA_Achr4G10652_001,
GSMUA_Achr4G30590_001, GSMUA_Achr8G15550_001, GSMUA_Achr8G10640_001, GSMUA_Achr4G20410_001, GSMUA_Achr4G10880_001, GSMUA_Achr5G26880_001, GSMUA_Achr1G18280_001, GSMUA_Achr1G14500_001, GSMUA_Achr5G26890_001, GSMUA_Achr10G25410_001, GSMUA_Achr6G30970_001, GSMUA_Achr11G17780_001, GSMUA_Achr2G22650_001, GSMUA_Achr9G15930_001, GSMUA_Achr8G20190_001, GSMUA_Achr9G20550_001, GSMUA_Achr3G03200_001, GSMUA_Achr4G18040_001, GSMUA_Achr3G06780_001, GSMUA_Achr4G15760_001, GSMUA_Achr3G06030_001, GSMUA_Achr2G17550_001, GSMUA_Achr8G01130_001, GSMUA_Achr7G03522_001, GSMUA_Achr4G13970_001,
GSMUA_Achr1G18240_001, GSMUA_Achr8G04490_001, GSMUA_Achr11G15830_001, GSMUA_Achr3G24480_001, GSMUA_Achr6G04020_001, GSMUA_Achr8G16930_001, GSMUA_Achr5G29430_001, GSMUA_Achr8G21910_001, GSMUA_Achr1G27120_001, GSMUA_Achr3G03440_001, GSMUA_Achr6G25820_001, GSMUA_Achr4G10340_001, GSMUA_Achr11G22600_001, GSMUA_AchrUn_randomG04540_001, GSMUA_Achr6G14380_001, GSMUA_Achr3G05320_001, GSMUA_Achr4G17580_001, GSMUA_Achr4G16500_001, GSMUA_Achr2G16240_001, GSMUA_Achr6G22830_001, GSMUA_Achr1G02784_001, GSMUA_Achr5G04920_001, GSMUA_Achr2G02670_001, GSMUA_Achr6G32570_001, GSMUA_Achr4G26300_001,
GSMUA_Achr3G27650_001, GSMUA_Achr6G17960_001, GSMUA_Achr9G18330_001, GSMUA_Achr1G10070_001, GSMUA_Achr4G08380_001, GSMUA_Achr9G14900_001, GSMUA_Achr9G28130_001, GSMUA_Achr10G30590_001, GSMUA_Achr11G08780_001, GSMUA_Achr9G26740_001, GSMUA_Achr10G15460_001, GSMUA_Achr9G08810_001, GSMUA_Achr8G28350_001, GSMUA_Achr8G15320_001, GSMUA_Achr9G23530_001, GSMUA_Achr7G14950_001, GSMUA_Achr4G33300_001, GSMUA_Achr9G00400_001, GSMUA_Achr1G01050_001, GSMUA_Achr5G28100_001, GSMUA_Achr3G29740_001, GSMUA_Achr6G04030_001, GSMUA_Achr7G06230_001, GSMUA_Achr10G15870_001, GSMUA_Achr8G08910_001,
GSMUA_Achr2G11210_001, GSMUA_Achr4G33070_001, GSMUA_AchrUn_randomG27680_001, GSMUA_Achr7G18150_001, GSMUA_Achr10G21830_001, GSMUA_Achr1G15720_001, GSMUA_Achr1G03220_001, GSMUA_Achr3G02420_001, GSMUA_AchrUn_randomG07440_001, GSMUA_Achr6G09580_001, GSMUA_Achr5G15200_001, GSMUA_Achr9G10660_001, GSMUA_Achr5G11102_001, GSMUA_Achr6G12890_001, GSMUA_Achr9G25930_001, GSMUA_Achr4G29730_001, GSMUA_Achr7G20350_001, GSMUA_Achr1G14060_001, GSMUA_Achr3G23630_001, GSMUA_Achr7G23510_001, GSMUA_Achr11G26710_001, GSMUA_Achr5G22770_001, GSMUA_Achr5G11660_001, GSMUA_Achr9G26250_001, GSMUA_Achr1G06770_001,
GSMUA_Achr3G05630_001, GSMUA_Achr11G20720_001, GSMUA_Achr1G16180_001, GSMUA_Achr8G18740_001, GSMUA_AchrUn_randomG15630_001, GSMUA_Achr7G11630_001, GSMUA_Achr6G21740_001, GSMUA_Achr10G31070_001, GSMUA_Achr2G20930_001, GSMUA_Achr6G18270_001, GSMUA_Achr5G06330_001, GSMUA_Achr3G08680_001, GSMUA_Achr6G27600_001, GSMUA_Achr9G19320_001, GSMUA_Achr10G13970_001, GSMUA_Achr4G03590_001, GSMUA_Achr4G07210_001, GSMUA_Achr9G10000_001, GSMUA_Achr1G08722_001, GSMUA_Achr4G30470_001, GSMUA_Achr1G17700_001, GSMUA_Achr8G15810_001, GSMUA_Achr2G02310_001, GSMUA_Achr8G04560_001, GSMUA_Achr3G19980_001,
GSMUA_AchrUn_randomG05612_001, GSMUA_Achr3G04790_001, GSMUA_Achr11G13990_001, GSMUA_Achr5G05630_001, GSMUA_Achr6G31180_001, GSMUA_Achr8G02420_001, GSMUA_AchrUn_randomG09080_001, GSMUA_Achr4G07930_001, GSMUA_Achr8G18110_001, GSMUA_Achr2G05240_001, GSMUA_Achr11G16980_001, GSMUA_Achr9G05160_001, GSMUA_Achr6G32610_001, GSMUA_Achr6G08830_001, GSMUA_Achr5G01480_001, GSMUA_Achr6G20760_001, GSMUA_Achr1G14380_001, GSMUA_Achr11G10340_001, GSMUA_Achr9G12380_001, GSMUA_Achr7G08180_001, GSMUA_Achr1G12450_001, GSMUA_Achr3G07530_001, GSMUA_Achr11G07110_001, GSMUA_Achr11G24980_001, GSMUA_Achr9G26360_001,
GSMUA_AchrUn_randomG15200_001, GSMUA_Achr6G19110_001, GSMUA_Achr5G13910_001, GSMUA_Achr6G31320_001, GSMUA_Achr11G08720_001, GSMUA_Achr5G21880_001, GSMUA_Achr11G18130_001, GSMUA_Achr6G07210_001, GSMUA_Achr5G10820_001, GSMUA_AchrUn_randomG18170_001, GSMUA_AchrUn_randomG09930_001, GSMUA_Achr10G16960_001, GSMUA_Achr1G27110_001, GSMUA_AchrUn_randomG20220_001, GSMUA_Achr8G04060_001, GSMUA_Achr10G19840_001, GSMUA_Achr11G26690_001, GSMUA_Achr3G05230_001, GSMUA_AchrUn_randomG25250_001, GSMUA_Achr8G21970_001, GSMUA_Achr8G31120_001, GSMUA_Achr10G22510_001, GSMUA_Achr2G19390_001, GSMUA_Achr2G03580_001, GSMUA_Achr4G19580_001,
GSMUA_Achr9G20910_001, GSMUA_Achr4G06610_001, GSMUA_Achr6G36060_001, GSMUA_Achr3G08760_001, GSMUA_Achr11G24500_001, GSMUA_Achr4G00280_001, GSMUA_Achr9G13910_001, GSMUA_Achr6G11130_001, GSMUA_Achr9G26610_001, GSMUA_Achr8G10270_001, GSMUA_Achr5G05120_001, GSMUA_Achr3G07630_001, GSMUA_Achr11G07970_001, GSMUA_Achr2G07350_001, GSMUA_Achr6G36490_001, GSMUA_Achr9G07480_001, GSMUA_Achr7G12650_001, GSMUA_Achr8G29910_001, GSMUA_Achr8G00100_001, GSMUA_Achr6G30980_001, GSMUA_Achr1G27660_001, GSMUA_AchrUn_randomG22080_001, GSMUA_Achr7G14120_001, GSMUA_Achr9G20920_001, GSMUA_Achr7G16240_001,
GSMUA_Achr2G21820_001
